Gut microbiome atlas model msp_0257: Ascorbate and aldarate metabolism
Organism: unclassified Prevotella (metagenomic species pangenome msp_0257)
5 reactions.
The model file names no subsystems; reactions are grouped by the subsystem or pathway that their identifiers have in BiGG, VMH, KEGG or MetaCyc, so a group may be only a fragment of its pathway.

1. L-Gulono-1,4-lactone lactonohydrolase, EC 3.1.1.17, 3.1.1.25
   H2O + L-Gulonolactone -> H+ + Gulonate  (cytosol)

2. L-Dehydroascorbate lactonohydrolase, EC 3.1.1.17
   H2O + Dehydroascorbate -> H+ + 2,3-Dioxo-L-gulonate  (cytosol)

3. D-galactarate hydro-lyase, EC 4.2.1.42
   D-Mucic acid -> H2O + 5-Dehydro-4-deoxy-D-glucarate  (cytosol)

4. rxn07486, EC 2.7.1.69
   L-Ascorbate + H+ + Protein N-pros-phosphohistidine -> Protein histidine + L-Ascorbate 6-phosphate  (cytosol)

5. rxn07489, EC 3.1.3.-
   H2O + L-Galactose 1-phosphate -> Phosphate + H+ + L-Galactose  (cytosol)